Roseitalea-porphyridii (paromita98/RECONSTRUCTION-OF-GENOME-SCALE-METABOLIC-MODEL): adenosylcobinamideGDP salvage from cobinamide II
Organism: Roseitalea porphyridii
7 reactions and 1 gene.

1. ATP:cob(I)yrinic acid-a,c-diamide Cobeta-adenosyltransferase (rxn03535_c0), EC 2.5.1.17
   ATP + Cob(I)yrinate diamide <=> Triphosphate + Adenosyl cobyrinate diamide  (cytosol)

2. ATP:cobinamide Cobeta-adenosyltransferase (rxn05029_c0), EC 2.5.1.17
   ATP + Cobinamide <=> Triphosphate + Adenosyl cobinamide  (cytosol)

3. ATP:cob(I)alamin Co-beta-adenosyltransferase (rxn08194_c0), EC 2.5.1.17
   ATP + Cbl <=> Triphosphate + Calomide  (cytosol)

4. adenosylcobyric acid:(R)-1-aminopropan-2-yl phosphate ligase (rxn04384_c0), EC 6.3.1.10
   ATP + Adenosylcobyric acid + (R)-1-Aminopropan-2-yl phosphate => Phosphate + H+ + ADP + Adenosyl cobinamide phosphate  (cytosol)
   Genes: NZ_CP036532_1_2541548_2540649

5. Adenosyl cobinamide phosphate guanyltransferase (rxn03537_c0), EC 2.7.7.62
   GTP + Adenosyl cobinamide phosphate <=> PPi + Adenosylcobinamide-GDP  (cytosol)

6. adenosylcobyric acid:(R)-1-aminopropan-2-ol ligase (ADP-forming) (rxn05054_c0), EC 6.3.1.10
   ATP + Adenosylcobyric acid + 1-Aminopropan-2-ol => Phosphate + H+ + ADP + Adenosyl cobinamide  (cytosol)
   Genes: NZ_CP036532_1_2541548_2540649

7. cob(I)alamin adenosyltransferase (rxn10091_c0), EC 2.5.1.17
   H2O + ATP + Cbl => PPi + Phosphate + H+ + Calomide  (cytosol)